Pathway: Porphyrin metabolism - Komagataeibacter europaeus
KEGG pathway keu00860
Organism: Komagataeibacter europaeus (Prokaryotes > Bacteria > Alphaproteobacteria > Komagataeibacter)
Genes are placed on KEGG's reference pathway by orthology. The organism may not use every step.
Only part of this genome's gene assignments is listed here.
Class: Metabolism > Metabolism of cofactors and vitamins

Porphyrins are a group of chemical compounds with the backbone ring structure consisting of four linked pyrrole units. Metal complexes of porphyrins, as well as those of corrinoids with the one-carbon shorter ring structure, play important biological roles. They include iron-containing heme, magnesium-containing chlorophyll, nickel-containing coenzyme F430 and cobalt-containing cobamide (such as vitamin B12 coenzyme) as shown in this map.

Cobalamin biosynthesis, cobyrinate a,c-diamide => cobalamin (module M00122, complete in this genome):
(1) Cob(II)yrinate a,c diamide => Adenosyl cobyrinate a,c diamide. 2 ATP + 2 Cob(II)yrinate a,c diamide + [Reduced NADPH---hemoprotein reductase] <=> 2 Triphosphate + 2 Adenosyl cobyrinate a,c diamide + [Oxidized NADPH---hemoprotein reductase] (R12184, EC 2.5.1.17). Catalysed by cob(I)alamin adenosyltransferase: mmaB (S101446_01399); cob(I)alamin adenosyltransferase: cobA (S101446_01593).
(2) Adenosyl cobyrinate a,c diamide => Adenosyl cobyrinate hexaamide. Adenosyl cobyrinate a,c diamide + 4 L-Glutamine + 4 ATP + 4 H2O <=> Adenosyl cobyrinate hexaamide + 4 L-Glutamate + 4 Orthophosphate + 4 ADP (R05225, EC 6.3.5.10). Catalysed by adenosylcobyric acid synthase: cobQ (S101446_01592).
(3) Adenosyl cobyrinate hexaamide => Adenosyl cobinamide. ATP + Adenosyl cobyrinate hexaamide + (R)-1-Aminopropan-2-ol <=> ADP + Orthophosphate + Adenosyl cobinamide (R07302, EC 6.3.1.10). Catalysed by adenosylcobinamide-phosphate synthase: cbiB (S101446_01591).
(4) Adenosyl cobinamide => Adenosyl cobinamide phosphate. Adenosyl cobinamide + ATP <=> Adenosyl cobinamide phosphate + ADP (R05221, EC 2.7.1.156). Catalysed by adenosylcobinamide kinase / adenosylcobinamide-phosphate guanylyltransferase: cobP (S101446_01594). Alternatively: Adenosyl cobinamide + GTP <=> Adenosyl cobinamide phosphate + GDP (R06558, EC 2.7.1.156). Catalysed by adenosylcobinamide kinase / adenosylcobinamide-phosphate guanylyltransferase: cobP.
* Alternative to steps 3-4: Adenosyl cobyrinate hexaamide => Adenosyl cobinamide phosphate. Adenosyl cobyrinate hexaamide + D-1-Aminopropan-2-ol O-phosphate + ATP <=> Adenosyl cobinamide phosphate + ADP + Orthophosphate (R06529, EC 6.3.1.10). Catalysed by adenosylcobinamide-phosphate synthase: cbiB.
(5) Adenosyl cobinamide phosphate => Adenosine-GDP-cobinamide. Adenosyl cobinamide phosphate + GTP <=> Adenosine-GDP-cobinamide + Diphosphate (R05222, EC 2.7.7.62). Catalysed by adenosylcobinamide kinase / adenosylcobinamide-phosphate guanylyltransferase: cobP.
(6) New starting compound: Dimethylbenzimidazole => N1-(5-Phospho-alpha-D-ribosyl)-5,6-dimethylbenzimidazole. Nicotinate D-ribonucleotide + Dimethylbenzimidazole <=> Nicotinate + N1-(5-Phospho-alpha-D-ribosyl)-5,6-dimethylbenzimidazole + H+ (R04148, EC 2.4.2.21). Catalysed by nicotinate-nucleotide--dimethylbenzimidazole phosphoribosyltransferase: cobU (S101446_01595).
(7) N1-(5-Phospho-alpha-D-ribosyl)-5,6-dimethylbenzimidazole => alpha-Ribazole. N1-(5-Phospho-alpha-D-ribosyl)-5,6-dimethylbenzimidazole + H2O <=> alpha-Ribazole + Orthophosphate (R04594, EC 3.1.3.73). Catalysed by alpha-ribazole phosphatase: cobC (S101446_01597), S101446_02371.
(8) Adenosine-GDP-cobinamide + alpha-Ribazole => Cobamide coenzyme. Cobamide coenzyme + GMP <=> Adenosine-GDP-cobinamide + alpha-Ribazole (R05223, EC 2.7.8.26). Catalysed by adenosylcobinamide-GDP ribazoletransferase: S101446_01596.

Cobalamin biosynthesis, anaerobic, uroporphyrinogen III => sirohydrochlorin => cobyrinate a,c-diamide (module M00924, partly present):
(1) Uroporphyrinogen III => Precorrin 2. 2 S-Adenosyl-L-methionine + Uroporphyrinogen III <=> 2 S-Adenosyl-L-homocysteine + Precorrin 2 (R03194, EC 2.1.1.107). Catalysed by uroporphyrin-III C-methyltransferase / precorrin-2 dehydrogenase / sirohydrochlorin ferrochelatase: cysG (S101446_02066).
(2) Precorrin 2 => Sirohydrochlorin. Precorrin 2 + NAD+ <=> Sirohydrochlorin + NADH + H+ (R03947, EC 1.3.1.76). Catalysed by uroporphyrin-III C-methyltransferase / precorrin-2 dehydrogenase / sirohydrochlorin ferrochelatase: cysG.
(3) Sirohydrochlorin => Cobalt-sirohydrochlorin. Reaction R05807.
(4) Cobalt-sirohydrochlorin => Cobalt-factor III. Cobalt-sirohydrochlorin + S-Adenosyl-L-methionine <=> Cobalt-factor III + S-Adenosyl-L-homocysteine (R05808, EC 2.1.1.151). Catalysed by precorrin-2/cobalt-factor-2 C20-methyltransferase: S101446_02475.
(5) Cobalt-factor III => Cobalt-precorrin 4. S-Adenosyl-L-methionine + Cobalt-factor III + Reduced acceptor <=> S-Adenosyl-L-homocysteine + Cobalt-precorrin 4 + Acceptor (R11580, EC 2.1.1.272). Catalysed by precorrin-3B C17-methyltransferase / cobalt-factor III methyltransferase: S101446_02474.
(6) Cobalt-precorrin 4 => Cobalt-precorrin 5A. Cobalt-precorrin 4 + S-Adenosyl-L-methionine <=> Cobalt-precorrin 5A + S-Adenosyl-L-homocysteine (R05810, EC 2.1.1.271). Catalysed by precorrin-4/cobalt-precorrin-4 C11-methyltransferase: cobM (S101446_02470).
(7) Cobalt-precorrin 5A => Cobalt-precorrin 5B. Cobalt-precorrin 5A + H2O <=> Cobalt-precorrin 5B + Acetaldehyde (R07772, EC 3.7.1.12). Catalysed by cobalt-precorrin 5A hydrolase: cbiG (S101446_02471).
(8) Cobalt-precorrin 5B => Cobalt-precorrin 6. Cobalt-precorrin 5B + S-Adenosyl-L-methionine <=> Cobalt-precorrin 6 + S-Adenosyl-L-homocysteine (R07773, EC 2.1.1.195). Catalysed by cobalt-precorrin-5B (C1)-methyltransferase: cbiD (S101446_02469).
(9) Cobalt-precorrin 6 => Cobalt-dihydro-precorrin 6. Cobalt-precorrin 6 + NADH + H+ <=> Cobalt-dihydro-precorrin 6 + NAD+ (R05812, EC 1.3.1.106). Catalysed by precorrin-6A/cobalt-precorrin-6A reductase: S101446_02473.
(10) Cobalt-dihydro-precorrin 6 => Cobalt-precorrin 7. Cobalt-dihydro-precorrin 6 + S-Adenosyl-L-methionine <=> Cobalt-precorrin 7 + S-Adenosyl-L-homocysteine + CO2 (R07774, EC 2.1.1.196). Catalysed by precorrin-6B C5,15-methyltransferase / cobalt-precorrin-6B C5,C15-methyltransferase: cobL (S101446_02472).
(11) Cobalt-precorrin 7 => Cobalt-precorrin 8. Cobalt-precorrin 7 + S-Adenosyl-L-methionine <=> Cobalt-precorrin 8 + S-Adenosyl-L-homocysteine (R07775, EC 2.1.1.289). Catalysed by precorrin-6B C5,15-methyltransferase / cobalt-precorrin-6B C5,C15-methyltransferase: cobL.
(12) Cobalt-precorrin 8 <=> Cobyrinate (R05814, EC 5.4.99.60). Catalysed by precorrin-8X/cobalt-precorrin-8 methylmutase: S101446_02476.
(13) Cobyrinate => Cob(II)yrinate a,c diamide. Cobyrinate + 2 L-Glutamine + 2 ATP + 2 H2O <=> Cob(II)yrinate a,c diamide + 2 L-Glutamate + 2 ADP + 2 Orthophosphate (R05815, EC 6.3.5.11). Catalysed by cobyrinic acid a,c-diamide synthase: S101446_02468.

Cobalamin biosynthesis, aerobic, uroporphyrinogen III => precorrin 2 => cobyrinate a,c-diamide (module M00925, partly present):
(1) Uroporphyrinogen III => Precorrin 2. Reaction R03194 (cysG), as in step 1 of module M00924.
(2) Precorrin 2 => Precorrin 3A. S-Adenosyl-L-methionine + Precorrin 2 <=> S-Adenosyl-L-homocysteine + Precorrin 3A + H+ (R03948, EC 2.1.1.130). Catalysed by precorrin-2/cobalt-factor-2 C20-methyltransferase: S101446_02475.
(3) Precorrin 3A => Precorrin 3B. Precorrin 3A + Oxygen + NADH + H+ <=> Precorrin 3B + NAD+ + H2O (R05217, EC 1.14.13.83). Catalysed by precorrin-3B synthase: cobG (S101446_02477).
(4) Precorrin 3B => Precorrin 4. S-Adenosyl-L-methionine + Precorrin 3B <=> S-Adenosyl-L-homocysteine + Precorrin 4 (R05180, EC 2.1.1.131). Catalysed by precorrin-3B C17-methyltransferase / cobalt-factor III methyltransferase: S101446_02474.
(5) Precorrin 4 => Precorrin 5. S-Adenosyl-L-methionine + Precorrin 4 <=> S-Adenosyl-L-homocysteine + Precorrin 5 (R05181, EC 2.1.1.133). Catalysed by precorrin-4/cobalt-precorrin-4 C11-methyltransferase: cobM.
(6) Precorrin 5 => Precorrin 6X. Reaction R05219.
(7) Precorrin 6X => Precorrin 6Y. Precorrin 6Y + NADP+ <=> Precorrin 6X + NADPH + H+ (R05150, EC 1.3.1.54). Catalysed by precorrin-6A/cobalt-precorrin-6A reductase: S101446_02473.
(8) Precorrin 6Y => Precorrin 8X. 2 S-Adenosyl-L-methionine + Precorrin 6Y <=> 2 S-Adenosyl-L-homocysteine + Precorrin 8X + CO2 (R05149, EC 2.1.1.132). Catalysed by precorrin-6B C5,15-methyltransferase / cobalt-precorrin-6B C5,C15-methyltransferase: cobL.
(9) Precorrin 8X <=> Hydrogenobyrinate (R05177, EC 5.4.99.61). Catalysed by precorrin-8X/cobalt-precorrin-8 methylmutase: S101446_02476.
(10) Hydrogenobyrinate => Hydrogenobyrinate a,c diamide. Hydrogenobyrinate + 2 L-Glutamine + 2 ATP + 2 H2O <=> Hydrogenobyrinate a,c diamide + 2 Orthophosphate + 2 L-Glutamate + 2 ADP (R05224, EC 6.3.5.9). Catalysed by cobyrinic acid a,c-diamide synthase: S101446_02468.
(11) Hydrogenobyrinate a,c diamide => Cob(II)yrinate a,c diamide. Hydrogenobyrinate a,c diamide + Cobalt ion + ATP + H2O <=> Cob(II)yrinate a,c diamide + Orthophosphate + ADP + H+ (R05227, EC 6.6.1.2). Catalysed by cobaltochelatase CobN: cobN (S101446_02478); cobaltochelatase CobS: cobS (S101446_00939); cobaltochelatase CobT: cobT (S101446_00938).

Heme biosynthesis, plants and bacteria, glutamate => heme (module M00121, partly present):
(1) L-Glutamate => L-Glutamyl-tRNA(Glu). tRNA(Glu) + L-Glutamate + ATP <=> L-Glutamyl-tRNA(Glu) + Diphosphate + AMP (R05578, EC 6.1.1.17). Catalysed by glutamyl-tRNA synthetase: earS (S101446_01791), S101446_02870.
(2) L-Glutamyl-tRNA(Glu) => (S)-4-Amino-5-oxopentanoate. Reaction R04109.
(3) (S)-4-Amino-5-oxopentanoate => 5-Aminolevulinate. Reaction R02272.
(4) 5-Aminolevulinate => Porphobilinogen. 2 5-Aminolevulinate <=> Porphobilinogen + 2 H2O (R00036, EC 4.2.1.24). Catalysed by porphobilinogen synthase: hemB (S101446_00993).
(5) Porphobilinogen => Hydroxymethylbilane. 4 Porphobilinogen + H2O <=> Hydroxymethylbilane + 4 Ammonia (R00084, EC 2.5.1.61). Catalysed by hydroxymethylbilane synthase: hemC (S101446_02970).
(6) Hydroxymethylbilane => Uroporphyrinogen III. Hydroxymethylbilane <=> Uroporphyrinogen III + H2O (R03165, EC 4.2.1.75). Catalysed by uroporphyrinogen-III synthase: hemD (S101446_02971).
(7) Uroporphyrinogen III => Coproporphyrinogen III. Uroporphyrinogen III <=> Coproporphyrinogen III + 4 CO2 (R03197, EC 4.1.1.37). Catalysed by uroporphyrinogen decarboxylase: hemE (S101446_02310).
(8) Coproporphyrinogen III => Protoporphyrinogen IX. Coproporphyrinogen III + Oxygen <=> Protoporphyrinogen IX + 2 CO2 + 2 H2O (R03220, EC 1.3.3.3). Catalysed by coproporphyrinogen III oxidase: cpoX (S101446_02979). Alternatively: Coproporphyrinogen III + 2 S-Adenosyl-L-methionine <=> Protoporphyrinogen IX + 2 CO2 + 2 L-Methionine + 2 5'-Deoxyadenosine (R06895, EC 1.3.98.3). Catalysed by oxygen-independent coproporphyrinogen III oxidase: hemN (S101446_02320).
(9) Protoporphyrinogen IX => Protoporphyrin. Reaction R03222 or R09489 or R12605.
(10) Protoporphyrin => Heme. Protoporphyrin + Fe2+ <=> Heme + 2 H+ (R00310, EC 4.98.1.1). Catalysed by protoporphyrin/coproporphyrin ferrochelatase: hemH (S101446_02395).

Further reactions:
* Coproporphyrin III => Fe-coproporphyrin III. Fe-coproporphyrin III + 2 H+ <=> Coproporphyrin III + Fe2+ (R11329, EC 4.99.1.9). Catalysed by protoporphyrin/coproporphyrin ferrochelatase: hemH.
* Glycine => 5-Aminolevulinate. Succinyl-CoA + Glycine <=> 5-Aminolevulinate + CoA + CO2 (R00830, EC 2.3.1.37). Catalysed by 5-aminolevulinate synthase: alaS (S101446_02798).
* Sirohydrochlorin => Siroheme. Siroheme + 2 H+ <=> Fe2+ + Sirohydrochlorin (R02864, EC 4.99.1.4). Catalysed by uroporphyrin-III C-methyltransferase / precorrin-2 dehydrogenase / sirohydrochlorin ferrochelatase: cysG.
* Cob(I)yrinate a,c diamide => Adenosyl cobyrinate a,c diamide. Cob(I)yrinate a,c diamide + ATP <=> Adenosyl cobyrinate a,c diamide + Triphosphate (R05220, EC 2.5.1.17). Catalysed by cob(I)alamin adenosyltransferase: mmaB; cob(I)alamin adenosyltransferase: cobA.
* Uroporphyrinogen I => Coproporphyrinogen I. Uroporphyrinogen I <=> Coproporphyrinogen I + 4 CO2 (R04972, EC 4.1.1.37). Catalysed by uroporphyrinogen decarboxylase: hemE.
* Fe2+ => Fe3+. Oxygen + 4 Fe2+ + 4 H+ <=> 4 Fe3+ + 2 H2O (R00078, EC 1.16.3.1). Catalysed by bacterioferritin: S101446_00396, S101446_00914, S101446_02806.
* Heme => Heme O. Heme + H2O + trans,trans-Farnesyl diphosphate <=> Heme O + Diphosphate (R07411, EC 2.5.1.141). Catalysed by heme o synthase: cyoE (S101446_02955).
* Heme O => Heme A. Heme O + H2O + 2 Acceptor <=> Heme A + 2 Reduced acceptor (R07412, EC 1.17.99.9). Catalysed by heme a synthase: S101446_02398.
* Cob(I)alamin => Cobamide coenzyme. ATP + Cob(I)alamin <=> Triphosphate + Cobamide coenzyme (R01492, EC 2.5.1.17). Catalysed by cob(I)alamin adenosyltransferase: mmaB; cob(I)alamin adenosyltransferase: cobA.
* Cobinamide => Adenosyl cobinamide. ATP + Cobinamide <=> Triphosphate + Adenosyl cobinamide (R07268, EC 2.5.1.17). Catalysed by cob(I)alamin adenosyltransferase: mmaB; cob(I)alamin adenosyltransferase: cobA.

Modules complete in this genome:
* Cobalamin biosynthesis, cobyrinate a,c-diamide => cobalamin (M00122)
